# Propanoate metabolism - Deinococcus taeanensis
KEGG pathway dtae00640
Organism: Deinococcus taeanensis (Prokaryotes > Bacteria > Deinococcota > Deinococcus)
Derived from the reference map by orthology, which does not show that the pathway is active here.
Class: Metabolism > Carbohydrate metabolism

## Propanoyl-CoA metabolism, propanoyl-CoA => succinyl-CoA (module M00741, partly present)
Step 1: Propanoyl-CoA => (S)-Methylmalonyl-CoA. Reaction R01859. No gene is listed for this step.
Step 2: (S)-Methylmalonyl-CoA <=> (R)-Methylmalonyl-CoA. (R)-Methylmalonyl-CoA <=> (S)-Methylmalonyl-CoA (R02765, EC 5.1.99.1). Catalysed by methylmalonyl-CoA/ethylmalonyl-CoA epimerase: LAJ19_04685.
Step 3: (R)-Methylmalonyl-CoA <=> Succinyl-CoA (R00833, EC 5.4.99.2). Catalysed by methylmalonyl-CoA mutase: scpA (LAJ19_04200); methylmalonyl-CoA mutase, N-terminal domain: LAJ19_06645; methylmalonyl-CoA mutase, C-terminal domain: LAJ19_03310.

## Further reactions
- 3-Oxopropanoate => Acetyl-CoA. 3-Oxopropanoate + CoA + NAD+ <=> Acetyl-CoA + CO2 + NADH + H+ (R00705, EC 1.2.1.18, 1.2.1.27). Catalysed by malonate-semialdehyde dehydrogenase (acetylating) / methylmalonate-semialdehyde dehydrogenase: LAJ19_19460.
- 3-Oxopropanoate => Acetyl-CoA. 3-Oxopropanoate + CoA + NADP+ <=> Acetyl-CoA + CO2 + NADPH + H+ (R00706, EC 1.2.1.18). Catalysed by malonate-semialdehyde dehydrogenase (acetylating) / methylmalonate-semialdehyde dehydrogenase: LAJ19_19460.
- Oxaloacetate + Propanoyl-CoA <=> 2-Methylcitrate. 2-Methylcitrate + CoA <=> Propanoyl-CoA + Oxaloacetate + H2O (R00931, EC 2.3.3.5). Catalysed by 2-methylcitrate synthase: LAJ19_09630.
- (Z)-But-2-ene-1,2,3-tricarboxylate <=> (2S,3R)-3-Hydroxybutane-1,2,3-tricarboxylate. (2S,3R)-3-Hydroxybutane-1,2,3-tricarboxylate <=> (Z)-But-2-ene-1,2,3-tricarboxylate + H2O (R04425, EC 4.2.1.99). Catalysed by aconitate hydratase A / 2-methylisocitrate dehydratase: acnA (LAJ19_03605).
- (2S,3R)-3-Hydroxybutane-1,2,3-tricarboxylate <=> Succinate. (2S,3R)-3-Hydroxybutane-1,2,3-tricarboxylate <=> Pyruvate + Succinate (R00409, EC 4.1.3.30). Catalysed by isocitrate/methylisocitrate lyase: aceA (LAJ19_06985).
- Propanoyl-CoA <=> Propionyladenylate. Propionyladenylate + CoA <=> AMP + Propanoyl-CoA (R00926, EC 6.2.1.1). Catalysed by acetyl-CoA synthetase: acs (LAJ19_01820), LAJ19_12260.
- Propionyladenylate <=> Propanoate. ATP + Propanoate <=> Diphosphate + Propionyladenylate (R01354, EC 6.2.1.1). Catalysed by acetyl-CoA synthetase: acs, LAJ19_12260.
- Propanoyl phosphate <=> Propanoyl-CoA. Propanoyl-CoA + Orthophosphate <=> Propanoyl phosphate + CoA (R00921, EC 2.3.1.8). Catalysed by phosphate acetyltransferase: pta (LAJ19_12235).
- Thiamin diphosphate + 2-Oxobutanoate => 2-(alpha-Hydroxypropyl)thiamine diphosphate. 2-Oxobutanoate + Thiamin diphosphate <=> 2-(alpha-Hydroxypropyl)thiamine diphosphate + CO2 (R10996, EC 1.2.4.4). Catalysed by 2-oxoisovalerate dehydrogenase E1 component subunit alpha: LAJ19_12950; 2-oxoisovalerate dehydrogenase E1 component subunit beta: LAJ19_12945.
- 2-(alpha-Hydroxypropyl)thiamine diphosphate + Enzyme N6-(lipoyl)lysine <=> Enzyme N6-(S-propyldihydrolipoyl)lysine + Thiamin diphosphate (R10997, EC 1.2.4.4). Catalysed by 2-oxoisovalerate dehydrogenase E1 component subunit alpha: LAJ19_12950; 2-oxoisovalerate dehydrogenase E1 component subunit beta: LAJ19_12945.
- Enzyme N6-(S-propyldihydrolipoyl)lysine => Enzyme N6-(dihydrolipoyl)lysine + Propanoyl-CoA. Propanoyl-CoA + Enzyme N6-(dihydrolipoyl)lysine <=> CoA + Enzyme N6-(S-propyldihydrolipoyl)lysine (R10998, EC 2.3.1.168). Catalysed by 2-oxoisovalerate dehydrogenase E2 component (dihydrolipoyl transacylase): LAJ19_12935.
- Enzyme N6-(dihydrolipoyl)lysine => Enzyme N6-(lipoyl)lysine. Enzyme N6-(dihydrolipoyl)lysine + NAD+ <=> Enzyme N6-(lipoyl)lysine + NADH + H+ (R07618, EC 1.8.1.4). Catalysed by dihydrolipoyl dehydrogenase: lpdA (LAJ19_00385), lpdA (LAJ19_12105).
- Propanoate <=> Propanoyl phosphate. ATP + Propanoate <=> ADP + Propanoyl phosphate (R01353, EC 2.7.2.1). Catalysed by acetate kinase: LAJ19_12230.
- Propenoyl-CoA => Propanoyl-CoA. Propanoyl-CoA + NADP+ <=> Propenoyl-CoA + NADPH + H+ (R00919, EC 1.3.1.-). Catalysed by acrylyl-CoA reductase (NADPH): LAJ19_06965.
- beta-Alanine <=> 3-Oxopropanoate. beta-Alanine + 2-Oxoglutarate <=> 3-Oxopropanoate + L-Glutamate (R00908, EC 2.6.1.19). Catalysed by 4-aminobutyrate aminotransferase: LAJ19_02840; 4-aminobutyrate aminotransferase / (S)-3-amino-2-methylpropionate transaminase / 5-aminovalerate transaminase: gabT (LAJ19_15925), gabT (LAJ19_15930).
- Acetyl-CoA => Malonyl-CoA. ATP + Acetyl-CoA + HCO3- <=> ADP + Orthophosphate + Malonyl-CoA (R00742, EC 6.4.1.2). Catalysed by acetyl-CoA carboxylase, biotin carboxylase subunit: accC (LAJ19_01825); acetyl-CoA carboxylase carboxyl transferase subunit alpha: LAJ19_00520; acetyl-CoA carboxylase carboxyl transferase subunit beta: accD (LAJ19_00515); acetyl-CoA carboxylase biotin carboxyl carrier protein: accB (LAJ19_01830).
- (S)-Methylmalonate semialdehyde => Propanoyl-CoA. (S)-Methylmalonate semialdehyde + CoA + NAD+ <=> Propanoyl-CoA + CO2 + NADH + H+ (R00935, EC 1.2.1.27). Catalysed by malonate-semialdehyde dehydrogenase (acetylating) / methylmalonate-semialdehyde dehydrogenase: LAJ19_19460.
- Succinate <=> Succinyl-CoA. ATP + Succinate + CoA <=> ADP + Orthophosphate + Succinyl-CoA (R00405, EC 6.2.1.5). Catalysed by succinyl-CoA synthetase alpha subunit: sucD (LAJ19_06220); succinyl-CoA synthetase beta subunit: sucC (LAJ19_06225).
- 2-Hydroxybutanoic acid <=> 2-Oxobutanoate. 2-Hydroxybutanoic acid + NAD+ <=> 2-Oxobutanoate + NADH + H+ (R01000, EC 1.1.1.27). Catalysed by L-lactate dehydrogenase: LAJ19_11730.
- Glycerone phosphate => Methylglyoxal. Glycerone phosphate <=> Methylglyoxal + Orthophosphate (R01016, EC 4.2.3.3). Catalysed by methylglyoxal synthase: LAJ19_11170.
